Organism: Zea mays Ki3
Source: MaizeGDB_E2P2_Ki3 E2P2 pathway table (computationally predicted pathway/genome database)

Reactions in order:
1. L-tryptophan + H+ => tryptamine + CO2 (EC 4.1.1.28, 4.1.1.105)
   no enzyme is linked to this step in the database
2. tryptamine + H2O + dioxygen => ammonium + (indol-3-yl)acetaldehyde + hydrogen peroxide (EC 1.4.3.4)
   no enzyme is linked to this step in the database
3. (indol-3-yl)acetaldehyde + dioxygen + H2O => H+ + (indol-3-yl)acetate + hydrogen peroxide (EC 1.2.3.7)
   enzyme: indole-3-acetaldehyde oxidase, encoded by Zm00029ab010200, Zm00029ab044430, Zm00029ab061820, Zm00029ab061830, Zm00029ab061860, Zm00029ab061870, Zm00029ab198690, Zm00029ab220580, Zm00029ab232020, Zm00029ab232030, Zm00029ab314900, Zm00029ab319650, Zm00029ab410430

Genes (13): Zm00029ab010200, Zm00029ab044430, Zm00029ab061820, Zm00029ab061830, Zm00029ab061860, Zm00029ab061870, Zm00029ab198690, Zm00029ab220580, Zm00029ab232020, Zm00029ab232030, Zm00029ab314900, Zm00029ab319650, Zm00029ab410430

The pathway described above is: L-tryptophan degradation VI (via tryptamine)

Identifier: PWY-3181
Pathway class: Alkaloid Biosynthesis; Nitrogen-Containing Secondary Compound Biosynthesis; L-tryptophan Degradation
Linked pathways: tryptamine -> tryptamine + secologanin <=> 3-α(S)-strictosidine + H2O
Evidence in the reference record: experimental
References: PMID 4036551

Summary (from the reference record of this pathway):
Tryptamine is an important molecule in eukaryotes. In mammals, tryptamine is an endogenous neuroactive metabolite of tryptophan, with behavioral, physiological and pharmacological effects [PMID 8098507]. In plants, tryptamine is a merging point of primary and secondary metabolism. Tryptamine, which is derived from tryptophan by the action of tryptophan decarboxylase, provides the indole unit of monoterpenoid-indole and derived alkaloids, many of which are psychoactive [PMID 8868227, 9490777]. Tryptophan decarboxylase has been cloned from Catharanthus roseus, and overexpressed in Nicotiana tabacum; it resulted in high tryptamine levels, and resistance to whitefly [PMID 12228625]. The pathway is widely spread in plants and fungi [PMID 8868227], but little information is available about tryptamine in bacterial metabolism. Mitoma and Udenfriend [PMID 14423022] have demonstrated that strains of Streptococcus faecalis possess tryptophan decarboxylase activity, transforming tryptophan to tryptamine. However, since their enzyme preparation also had tyrosine and phenylalanine decarboxylase activity, and taking into account the very high Km that enzyme had for tryptophan (13 mM), they were not sure whether tryptophan decarboxylation in that organism was a result of a distinct enzyme or an activity of aromatic L-amino acid decarboxylase (EC 4.1.1.28). Perley and Stowe [PMID 4960870] demonstrated production of tryptamine from tryptophan by Bacillus cereus strain KVT. The enzyme required pyridoxal phosphate as a cofactor, and had an optimum pH of 8.0. Buki et al [PMID 4036551] isolated and partially purified a tryptophan decarboxylase from another Bacillus strain. Nakazawa et al detected an aromatic L-amino acid decarboxylase in several bacterial species, which was highly active against tryptophan, forming tryptamine [PMID 4441405]. The highest activity was detected in several Micrococcus species. The carboxylase was produced constitutively, but was repressed by high concentrations of tryptamine. It has been suggested that the soil bacterium Azospirillum brasilense, which lives in association with the roots of grasses and cereals, possesses a pathway for the production of IAA from tryptophan via tryptamine [PMID 11129057]. The organism was able to convert tryptamine, which was added to the growth medium, to IAA, but no enzyme has been identified.
